One subsystem of EMBL GEMs Porphyromonas crevioricanis ATCC 55563, a genome-scale metabolic model of Porphyromonas crevioricanis ATCC 55563: 5 reactions and 5 genes.
The model file names no subsystems; reactions are grouped by the subsystem or pathway that their identifiers have in BiGG, VMH, KEGG or MetaCyc, so a group may be only a fragment of its pathway.

reaction | equation | compartment | EC | gene rule | PMID
Cytochrome oxidase bd (ubiquinol-8: 2 protons) | 2 H+ [cytosol] + 0.5 O2 [cytosol] + Ubiquinol-8 [cytosol] -> H2O [cytosol] + Ubiquinone-8 [cytosol] + 2 H+ [extracellular space] | several | - | WP_023936639.1 and WP_042120185.1 | -
Cytochrome oxidase bd (menaquinol-8: 2 protons) (periplasm) | 2 H+ [cytosol] + Menaquinol 8 [cytosol] + 0.5 O2 [cytosol] -> H2O [cytosol] + Menaquinone 8 [cytosol] + 2 H+ [periplasm] | several | - | WP_023936639.1 and WP_042120185.1 | -
Cytochrome oxidase bd (ubiquinol-8: 2 protons) (periplasm) | 2 H+ [cytosol] + 0.5 O2 [cytosol] + Ubiquinol-8 [cytosol] -> H2O [cytosol] + Ubiquinone-8 [cytosol] + 2 H+ [periplasm] | several | - | WP_023936639.1 and WP_042120185.1 | -
Formate dehydrogenase (quinone-8) (periplasm) | 2 H+ [cytosol] + Ubiquinone-8 [cytosol] + Formate [periplasm] -> CO2 [cytosol] + Ubiquinol-8 [cytosol] + H+ [periplasm] | several | 1.2.2.1 | - | -
Thioredoxin reductase (NADPH) | H+ + NADPH + Oxidized thioredoxin -> NADP+ + Reduced thioredoxin | cytosol | 1.8.1.9 | WP_023936353.1 or WP_023937124.1 or (WP_023936353.1 and WP_023937124.1) or (WP_023936353.1 and WP_023937228.1) | -

Subsystem: Oxidative Phosphorylation